One subsystem of EMBL GEMs Lentibacillus jeotgali Grbi, a genome-scale metabolic model of Lentibacillus jeotgali Grbi: 19 reactions and 25 genes.
The model file names no subsystems; reactions are grouped by the subsystem or pathway that their identifiers have in BiGG, VMH, KEGG or MetaCyc, so a group may be only a fragment of its pathway.

1. Alcohol dehydrogenase (ethanol, NADP), EC 1.1.1.1, 1.1.1.184, 1.1.1.2
   Ethanol + NADP+ ⇌ Acetaldehyde + H+ + NADPH  (cytosol)
   Genes: WP_010529494.1 or WP_010532374.1

2. Enolase, EC 4.2.1.11
   D-Glycerate 2-phosphate ⇌ H2O + Phosphoenolpyruvate  (cytosol)
   Genes: WP_010532163.1

3. Pyruvate kinase, EC 2.7.1.40
   ADP + H+ + Phosphoenolpyruvate → ATP + Pyruvate  (cytosol)
   Genes: WP_010529702.1 or WP_010532410.1

4. L-lactate dehydrogenase, EC 1.1.1.27
   L-Lactate + NAD+ ⇌ H+ + NADH + Pyruvate  (cytosol)
   Genes: WP_029329146.1

5. Pyruvate dehydrogenase, EC 2.3.1.12
   CoA + NAD+ + Pyruvate → Acetyl-CoA + CO2 + NADH  (cytosol)
   Genes: (WP_010530397.1 and WP_010530398.1 and WP_010530399.1) or (WP_010530396.1 and WP_010530397.1 and WP_010530398.1 and WP_010530399.1)

6. Glycine-cleavage complex, EC 1.8.1.4
   NAD+ + Dihydrolipolprotein → H+ + NADH + Lipoylprotein  (cytosol)
   Genes: WP_010530399.1

7. Phosphoglycerate mutase, EC 5.4.2.12
   D-Glycerate 2-phosphate ⇌ 3-Phospho-D-glycerate  (cytosol)
   Genes: WP_010529210.1 or WP_010531916.1

8. Fructose-bisphosphate aldolase, EC 4.1.2.13
   D-Fructose 1,6-bisphosphate ⇌ Dihydroxyacetone phosphate + Glyceraldehyde 3-phosphate  (cytosol)
   Genes: WP_010531949.1

9. Triose-phosphate isomerase, EC 5.3.1.1
   Dihydroxyacetone phosphate ⇌ Glyceraldehyde 3-phosphate  (cytosol)
   Genes: WP_010532161.1

10. Glyceraldehyde-3-phosphate dehydrogenase, EC 1.2.1.59
   Glyceraldehyde 3-phosphate + NAD+ + Phosphate ⇌ 3-Phospho-D-glyceroyl phosphate + H+ + NADH  (cytosol)
   Genes: WP_010532159.1

11. Glyceraldehyde-3-phosphate dehydrogenase (NAD(P)+) (phosphorylating), EC 1.2.1.59
   3-Phospho-D-glyceroyl phosphate + H+ + NADPH → Glyceraldehyde 3-phosphate + NADP+ + Phosphate  (cytosol)
   Genes: WP_010532423.1

12. Fructose-bisphosphatase, EC 3.1.3.11
   D-Fructose 1,6-bisphosphate + H2O → D-Fructose 6-phosphate + Phosphate  (cytosol)
   Genes: WP_010531563.1 or WP_010531842.1

13. Phosphofructokinase, EC 2.7.1.11
   ATP + D-Fructose 6-phosphate → ADP + D-Fructose 1,6-bisphosphate + H+  (cytosol)
   Genes: WP_010532409.1

14. Glucose-6-phosphate isomerase, EC 5.3.1.9
   D-Glucose 6-phosphate ⇌ D-Fructose 6-phosphate  (cytosol)
   Genes: WP_010532300.1

15. Glucose-6-phosphate phosphatase, EC 3.1.3.9
   D-Glucose 6-phosphate + H2O → D-Glucose + Phosphate  (cytosol)
   Genes: WP_010531772.1

16. Hexokinase (D-glucose:ATP), EC 2.7.1.2
   ATP + D-Glucose → ADP + D-Glucose 6-phosphate + H+  (cytosol)
   Genes: WP_010530988.1 or WP_010531680.1

17. Glycogen phosphorylase
   Glycogen + Phosphate → D-Glucose 1-phosphate  (cytosol)

18. Glucose-1-phosphate adenylyltransferase, EC 2.7.7.27
   ATP + D-Glucose 1-phosphate + H+ → ADPglucose + Diphosphate  (cytosol)
   Genes: WP_010531623.1

19. Glycogen synthase (ADPGlc), EC 2.4.1.21
   ADPglucose → ADP + Glycogen + H+  (cytosol)
   Genes: WP_010530800.1

Genes: WP_010529494.1, WP_010532374.1, WP_010532163.1, WP_010531949.1, WP_010531563.1, WP_010531842.1, WP_010531772.1, WP_010532159.1, WP_010532423.1, WP_010530399.1, WP_010530800.1, WP_010531623.1, WP_010530988.1, WP_010531680.1, WP_029329146.1, WP_010530397.1, WP_010530398.1, WP_010530396.1, WP_010532409.1, WP_010532300.1, WP_010529210.1, WP_010531916.1, WP_010529702.1, WP_010532410.1, WP_010532161.1

Subsystem: Glycolysis / Gluconeogenesis